One subsystem of EMBL GEMs Brevundimonas vesicularis FDAARGOS 289, a genome-scale metabolic model of Brevundimonas vesicularis FDAARGOS 289: 9 reactions and 7 genes.
The model file names no subsystems; reactions are grouped by the subsystem or pathway that their identifiers have in BiGG, VMH, KEGG or MetaCyc, so a group may be only a fragment of its pathway.

reaction | equation | compartment | EC | gene rule | PMID
Acetate kinase | Acetate + ATP <=> Acetyl phosphate + ADP | cytosol | 2.7.2.15 | purT | -
Acetyl-CoA synthetase | Acetate + ATP + CoA => Acetyl-CoA + AMP + Diphosphate | cytosol | 6.2.1.1 | acs | -
Aldose reductase (acetol) | Acetol + H+ + NADPH => (S)-Propane-1,2-diol + NADP+ | cytosol | - | - | -
Lactate racemase | L-Lactate <=> D-Lactate | cytosol | 5.1.2.1 | - | -
D-Lactaldehyde NAD+ oxidoreductase (glutathione-formylating) | Reduced glutathione + D-Lactaldehyde + NAD+ <=> H+ + (R)-S-Lactoylglutathione + NADH | cytosol | - | CEP68_RS32460 | -
Pyruvate Oxidase (2) | H+ + H2O + 1.5 O2 + Phosphate + Pyruvate => Acetyl phosphate + CO2 + 2 Hydrogen peroxide | cytosol | - | - | -
Pyruvate decarboxylase | H+ + Pyruvate => Acetaldehyde + CO2 | cytosol | 4.1.1.1 | CEP68_RS27975 | -
Alcohol dehydrogenase  reverse rxn  acetaldehyde   ethanol | Acetaldehyde + H+ + NADH => Ethanol + NAD+ | cytosol | 1.1.1.71 | CEP68_RS26110 or adhP | -
Alcohol dehydrogenase (ethanol) | Ethanol + NAD+ <=> Acetaldehyde + H+ + NADH | cytosol | 1.1.1.71 | CEP68_RS26110 or adhP or CEP68_RS21225 or CEP68_RS32460 | -

Genes: purT, acs, CEP68_RS26110, adhP, CEP68_RS21225, CEP68_RS32460, CEP68_RS27975

Subsystem: Pyruvate metabolism